Organism: Candidatus Accumulibacter phosphatis. Proteins placed by automatic annotation (unreviewed entries).

Other members. Genes: ACCUM_2467 (A0A5S4EHY4), ACCUM_0303 (A0A5S4EKZ5), ACCUM_2468 (A0A5S4F2H6)

Pathway: Fe-Mo cofactor biosynthesis (cofactor biosynthesis) in Candidatus Accumulibacter phosphatis.
